Organism: Paralteromonas sediminis. Proteins placed by automatic annotation (unreviewed entries).

Sub-pathway: AMP from IMP
Step 1 of 2: adenylosuccinate synthase (EC 6.3.4.4). Genes: purA (DRW07_09455, A0A3N5XZ50)
  IMP + L-aspartate + GTP = N(6)-(1,2-dicarboxyethyl)-AMP + GDP + phosphate + 2 H(+) [RHEA:15753]
Step 2 of 2: adenylosuccinate lyase (EC 4.3.2.2). Genes: DRW07_04880 (A0A3N5Y504)
  (2S)-2-[5-amino-1-(5-phospho-beta-D-ribosyl)imidazole-4-carboxamido]succinate = 5-amino-1-(5-phospho-beta-D-ribosyl)imidazole-4-carboxamide + fumarate [RHEA:23920]
  N(6)-(1,2-dicarboxyethyl)-AMP = fumarate + AMP [RHEA:16853]

Pathway: AMP biosynthesis via de novo pathway (purine metabolism) in Paralteromonas sediminis.
